Organism: Scytonema hofmannii PCC 7110. Proteins placed by automatic annotation (unreviewed entries).

Sub-pathway: glutathione from L-cysteine and L-glutamate
Step 2 of 2: glutathione synthase (EC 6.3.2.3). Genes: gshB (WA1_27630, A0A139X6J0)
  gamma-L-glutamyl-L-cysteine + glycine + ATP = glutathione + ADP + phosphate + H(+) [RHEA:13557]

Pathway: glutathione biosynthesis (sulfur metabolism) in Scytonema hofmannii PCC 7110.
